Fructose-1,6-bisphosphatase 1 (Fructose-1,6-bisphosphatase isozyme 2, Fbp2, UniProt Q9JK07)

Organism: Mus musculus
EC: 3.1.3.11
Copies in the complex: 4

Reactions catalysed
Fructose 1,6-bisphosphate + Water => Fructose 6-phosphate + Phosphate

Function
Catalyzes the hydrolysis of fructose 1,6-bisphosphate to fructose 6-phosphate in the presence of divalent cations and probably participates in glycogen synthesis from carbohydrate precursors, such as lactate.